Pathway: Long-term potentiation - Trachypithecus francoisi (Francois's langur)
KEGG pathway tfn04720
Organism: Trachypithecus francoisi (Francois's langur) (Eukaryotes > Animals > Mammals > Primates)
Genes are placed on KEGG's reference pathway by orthology. The organism may not use every step.
Class: Organismal Systems > Nervous system

Hippocampal long-term potentiation (LTP), a long-lasting increase in synaptic efficacy, is the molecular basis for learning and memory. Tetanic stimulation of afferents in the CA1 region of the hippocampus induces glutamate release and activation of glutamate receptors in dendritic spines. A large increase in [Ca2+]i resulting from influx through NMDA receptors leads to constitutive activation of CaM kinase II (CaM KII) . Constitutively active CaM kinase II phosphorylates AMPA receptors, resulting in potentiation of the ionic conductance of AMPA receptors. Early-phase LTP (E-LTP) expression is due, in part, to this phosphorylation of the AMPA receptor. It is hypothesized that postsynaptic Ca2+ increases generated through NMDA receptors activate several signal transduction pathways including the Erk/MAP kinase and cAMP regulatory pathways. The convergence of these pathways at the level of the CREB/CRE transcriptional pathway may increase expression of a family of genes required for late-phase LTP (L-LTP).

## Interactions and regulation (reference wiring, genes placed by orthology)
* L-Glutamate activates GRIA1, GRIN1 group (GRIN1, GRIN2B, GRIN2C, GRIN2D, 117097668 [GRIN2A]) and GRM1/GRM5.
* GRIA1 acts indirectly on GRIN1 group.
* GRIN1 group is linked to CALM2 group (CALM2, CALML4, CALM1, CALML3, CALML5, CALM3, CALML6, 117069878 [CALM], 117070827 [CALM], 117079553 [CALM], 117095064 [CALM]) via Calcium cation.
* CALM2 group is linked to 117090701 [CACNA1C] and ITPR1/ITPR2/ITPR3 via Calcium cation.
* CALM2 group activates PPP3CA group (PPP3CA, PPP3CB, PPP3CC, PPP3R2, PPP3R1), ADCY1/ADCY8, CAMK2A group (CAMK2A, CAMK2B, CAMK2G, CAMK2D), HRAS/NRAS and CAMK4.
* ADCY1/ADCY8 is linked to PRKACA/PRKACB/PRKACG and RAPGEF3 via 3',5'-Cyclic AMP.
* RAPGEF3 activates RAP1A/RAP1B/117098609 [RAP1B].
* RAP1A/RAP1B/117098609 [RAP1B] activates BRAF group (BRAF, RAF1, ARAF, 117084479 [RAF1]).
* BRAF group activates MAP2K1/MAP2K2.
* MAP2K1/MAP2K2 activates MAPK3/MAPK1.
* MAPK3/MAPK1 activates RPS6KA3 group (RPS6KA3, RPS6KA1, RPS6KA6, RPS6KA2).
* RPS6KA3 group activates ATF4 by phosphorylation.
* PRKACA/PRKACB/PRKACG activates RAP1A/RAP1B/117098609 [RAP1B] and MAPK3/MAPK1.
* PRKACA/PRKACB/PRKACG activates GRIA1 and PPP1R1A by phosphorylation.
* PPP1R1A inhibits PPP1CB group (PPP1CB, PPP1CA, PPP1CC, 117095609 [PPP1C]).
* PPP1CB group inhibits CAMK2A group.
* CAMK2A group activates GRM1/GRM5.
* CAMK2A group activates GRIA1 by phosphorylation.
* CAMK2A group acts indirectly on MAPK3/MAPK1.
* GRM1/GRM5 activates GNAQ.
* GNAQ activates PLCB4 group (PLCB4, PLCB1, PLCB2, PLCB3).
* PLCB4 group is linked to PRKCA/PRKCB/PRKCG via Diacylglycerol.
* PLCB4 group is linked to ITPR1/ITPR2/ITPR3 via D-myo-Inositol 1,4,5-trisphosphate.
* PRKCA/PRKCB/PRKCG acts indirectly on GRIN1 group.
* PPP3CA group inhibits PPP1R1A.
* HRAS/NRAS activates BRAF group.
* CAMK4 activates EP300/CREBBP by phosphorylation.
* EP300/CREBBP binds ATF4.

## Genes
* CALM2 (117062348): calmodulin-2 [K02183]
* PPP1CB (117062530): serine/threonine-protein phosphatase PP1-beta catalytic subunit [K06269; EC 3.1.3.16]
* PPP3CA (117064180): serine/threonine-protein phosphatase 2B catalytic subunit alpha isoform isoform X1 [K04348; EC 3.1.3.16]
* CAMK4 (117064830): calcium/calmodulin-dependent protein kinase type IV [K05869; EC 2.7.11.17]
* CAMK2A (117065600): calcium/calmodulin-dependent protein kinase type II subunit alpha isoform X1 [K04515; EC 2.7.11.17]
* GRIA1 (117065633): glutamate receptor 1 isoform X1 [K05197]
* GRIN2C (117066643): glutamate receptor ionotropic, NMDA 2C isoform X1 [K05211]
* PRKCA (117067396): protein kinase C alpha type isoform X1 [K02677; EC 2.7.11.13]
* PLCB4 (117068469): 1-phosphatidylinositol 4,5-bisphosphate phosphodiesterase beta-4 isoform X1 [K05858; EC 3.1.4.11]
* PLCB1 (117068471): 1-phosphatidylinositol 4,5-bisphosphate phosphodiesterase beta-1 isoform X1 [K05858; EC 3.1.4.11]
* 117069878: calmodulin-1-like [K02183]
* CALML4 (117070455): LOW QUALITY PROTEIN: calmodulin-like protein 4 [K02183]
* MAP2K1 (117070473): dual specificity mitogen-activated protein kinase kinase 1 [K04368; EC 2.7.12.2]
* 117070827: calmodulin-1 [K02183]
* PLCB2 (117070870): 1-phosphatidylinositol 4,5-bisphosphate phosphodiesterase beta-2 isoform X1 [K05858; EC 3.1.4.11]
* CALM1 (117071553): calmodulin-1 [K02183]
* BRAF (117072297): serine/threonine-protein kinase B-raf isoform X1 [K04365; EC 2.7.11.1]
* CAMK2B (117073301): calcium/calmodulin-dependent protein kinase type II subunit beta isoform X1 [K04515; EC 2.7.11.17]
* ADCY1 (117073333): adenylate cyclase type 1 isoform X1 [K08041; EC 4.6.1.1]
* PRKACA (117074523): cAMP-dependent protein kinase catalytic subunit alpha isoform X1 [K04345; EC 2.7.11.11]
* NRAS (117074634): GTPase NRas [K07828]
* RAP1A (117076028): ras-related protein Rap-1A isoform X1 [K04353]
* MAP2K2 (117076490): dual specificity mitogen-activated protein kinase kinase 2 [K04369; EC 2.7.12.2]
* RPS6KA3 (117077848): LOW QUALITY PROTEIN: ribosomal protein S6 kinase alpha-3 [K04373; EC 2.7.11.1]
* ARAF (117078298): serine/threonine-protein kinase A-Raf [K08845; EC 2.7.11.1]
* ADCY8 (117079299): LOW QUALITY PROTEIN: adenylate cyclase type 8 [K08048; EC 4.6.1.1]
* 117079553: calmodulin-1-like [K02183]
* GRM5 (117080117): metabotropic glutamate receptor 5 [K04604]
* PPP1CA (117080254): serine/threonine-protein phosphatase PP1-alpha catalytic subunit [K06269; EC 3.1.3.16]
* PLCB3 (117080608): 1-phosphatidylinositol 4,5-bisphosphate phosphodiesterase beta-3 [K05858; EC 3.1.4.11]
* HRAS (117081688): GTPase HRas isoform X1 [K02833]
* CAMK2G (117081990): calcium/calmodulin-dependent protein kinase type II subunit gamma isoform X1 [K04515; EC 2.7.11.17]
* CALML3 (117082197): calmodulin-like protein 3 [K02183]
* CALML5 (117082198): calmodulin-like protein 5 [K02183]
* PPP3CB (117082599): serine/threonine-protein phosphatase 2B catalytic subunit beta isoform isoform X1 [K04348; EC 3.1.3.16]
* ITPR1 (117083173): inositol 1,4,5-trisphosphate receptor type 1 isoform X1 [K04958]
* RAF1 (117083269): RAF proto-oncogene serine/threonine-protein kinase isoform X1 [K04366; EC 2.7.11.1]
* 117084479: LOW QUALITY PROTEIN: RAF proto-oncogene serine/threonine-protein kinase-like [K04366; EC 2.7.11.1]
* CAMK2D (117085812): calcium/calmodulin-dependent protein kinase type II subunit delta isoform X1 [K04515; EC 2.7.11.17]
* ITPR3 (117087057): inositol 1,4,5-trisphosphate receptor type 3 [K04960]
* PRKCB (117087485): protein kinase C beta type isoform X1 [K19662; EC 2.7.11.13]
* MAPK3 (117087606): mitogen-activated protein kinase 3 isoform X1 [K04371; EC 2.7.11.24]
* PPP1CC (117089406): serine/threonine-protein phosphatase PP1-gamma catalytic subunit [K06269; EC 3.1.3.16]
* RAP1B (117089777): ras-related protein Rap-1b [K07836]
* PPP1R1A (117089986): protein phosphatase 1 regulatory subunit 1A [K08050]
* RAPGEF3 (117090223): rap guanine nucleotide exchange factor 3 [K08014]
* ITPR2 (117090367): inositol 1,4,5-trisphosphate receptor type 2 isoform X1 [K04959]
* GRIN2B (117090480): glutamate receptor ionotropic, NMDA 2B [K05210]
* 117090701: voltage-dependent calcium channel L type alpha-1C [K04850]
* CALM3 (117091446): calmodulin-3 [K02183]
* GRIN2D (117091505): glutamate receptor ionotropic, NMDA 2D [K05212]
* PRKCG (117091710): protein kinase C gamma type isoform X1 [K19663; EC 2.7.11.13]
* PRKACB (117092158): cAMP-dependent protein kinase catalytic subunit beta isoform X1 [K04345; EC 2.7.11.11]
* RPS6KA1 (117093058): ribosomal protein S6 kinase alpha-1 isoform X1 [K04373; EC 2.7.11.1]
* PPP3CC (117093193): serine/threonine-protein phosphatase 2B catalytic subunit gamma isoform isoform X1 [K04348; EC 3.1.3.16]
* CALML6 (117093967): calmodulin-like protein 6 isoform X1 [K02183]
* 117095064: calmodulin-1-like [K02183]
* 117095609: serine/threonine-protein phosphatase PP1-gamma catalytic subunit [K06269; EC 3.1.3.16]
* RPS6KA6 (117096275): LOW QUALITY PROTEIN: ribosomal protein S6 kinase alpha-6 [K04373; EC 2.7.11.1]
* EP300 (117096425): histone acetyltransferase p300 isoform X1 [K04498; EC 2.3.1.48]
* ATF4 (117096463): cyclic AMP-dependent transcription factor ATF-4 [K04374]
* MAPK1 (117096627): mitogen-activated protein kinase 1 [K04371; EC 2.7.11.24]
* RPS6KA2 (117096887): ribosomal protein S6 kinase alpha-2 isoform X1 [K04373; EC 2.7.11.1]
* GRM1 (117097320): metabotropic glutamate receptor 1 isoform X1 [K04603]
* 117097668: glutamate receptor ionotropic, NMDA 2A [K05209]
* CREBBP (117097726): CREB-binding protein isoform X1 [K04498; EC 2.3.1.48]
* GNAQ (117098435): guanine nucleotide-binding protein G(q) subunit alpha isoform X1 [K04634]
* PRKACG (117098498): cAMP-dependent protein kinase catalytic subunit gamma [K04345; EC 2.7.11.11]
* 117098609: ras-related protein Rap-1b-like [K07836]
* PPP3R2 (117098896): calcineurin subunit B type 2 [K06268]
* GRIN1 (117099100): glutamate receptor ionotropic, NMDA 1 isoform X1 [K05208]
* PPP3R1 (117099768): calcineurin subunit B type 1 isoform X1 [K06268]

## Compounds on the reference map, across all species
L-Glutamate; Calcium cation; Diacylglycerol; Magnesium cation; 3',5'-Cyclic AMP; D-myo-Inositol 1,4,5-trisphosphate; Sodium cation

## Related pathways
* MAPK signaling pathway; Calcium signaling pathway; Glutamatergic synapse
